One subsystem of EMBL GEMs Lactobacillus zymae ACA DC 3411, a genome-scale metabolic model of Lactobacillus zymae ACA DC 3411: 10 reactions and 3 genes.
The model file names no subsystems; reactions are grouped by the subsystem or pathway that their identifiers have in BiGG, VMH, KEGG or MetaCyc, so a group may be only a fragment of its pathway.

- H2O + 3'-AMP => Adenosine + Phosphate in the cytosol. 3  nucleotidase  3  AMP (EC 3.1.3.6), encoded by WP_087742562.1.
- H2O + 3'-UMP => Phosphate + Uridine in the cytosol. 3  nucleotidase  3  UMP (EC 3.1.3.6), encoded by WP_087742562.1.
- H2O + 3'-cmp => Cytidine + Phosphate in the cytosol. 3  nucleotidase  3  cMP (EC 3.1.3.6), encoded by WP_087742562.1.
- H2O + 3'-GMP => Guanosine + Phosphate in the cytosol. 3  nucleotidase  guanosine 3  phosphate (EC 3.1.3.6), encoded by WP_087742562.1.
- ATP + Deoxycytidine => ADP + DCMP + H+ in the cytosol. Deoxycytidine kinase (EC 2.7.1.145, 2.7.1.213, 2.7.1.74), encoded by WP_057734421.1.
- GTP + NAD+ => GDP + H+ + NADP+ in the cytosol. NAD kinase  GTP (EC 2.7.1.23), encoded by WP_057730127.1.
- DATP + NAD+ => DADP + H+ + NADP+ in the cytosol. NAD kinase  dATP (EC 2.7.1.23), encoded by WP_057730127.1.
- DGTP + NAD+ => DGDP + H+ + NADP+ in the cytosol. NAD kinase  dGTP (EC 2.7.1.23), encoded by WP_057730127.1.
- DCTP + NAD+ => DCDP + H+ + NADP+ in the cytosol. NAD kinase  dCTP (EC 2.7.1.23), encoded by WP_057730127.1.
- DTTP + NAD+ => DTDP + H+ + NADP+ in the cytosol. NAD kinase  dTTP (EC 2.7.1.23), encoded by WP_057730127.1.

Subsystem: Nucleotides and nucleic acids